Selenocysteinyl-tRNA(Sec) biosynthesis in Deefgea piscis

Class: Aminoacyl-tRNA biosynthesis. Proteins placed by automatic annotation (unreviewed entries).

Sub-pathway: L-seryl-tRNA(Sec) from L-serine and tRNA(Sec)
Step 1 of 1: serine--tRNA ligase (EC 6.1.1.11). Genes: serS (HQN60_00820, A0A6M8SPE0)
  tRNA(Ser) + L-serine + ATP = L-seryl-tRNA(Ser) + AMP + diphosphate + H(+) [RHEA:12292]
  tRNA(Sec) + L-serine + ATP = L-seryl-tRNA(Sec) + AMP + diphosphate + H(+) [RHEA:42580]
